Ubiquinone biosynthesis in Plenodomus lingam JN3

Class: Cofactor biosynthesis. Proteins placed by automatic annotation (unreviewed entries).

Member: 2-methoxy-6-polyprenyl-1,4-benzoquinol methylase (EC 2.1.1.201). Genes: COQ5 (LEMA_P005350.1, E5AEV9)
  a 2-methoxy-6-(all-trans-polyprenyl)benzene-1,4-diol + S-adenosyl-L-methionine = a 5-methoxy-2-methyl-3-(all-trans-polyprenyl)benzene-1,4-diol + S-adenosyl-L-homocysteine + H(+) [RHEA:28286]
Member: 3-demethylubiquinol 3-O-methyltransferase (EC 2.1.1.64); polyprenyldihydroxybenzoate methyltransferase (EC 2.1.1.114). Genes: COQ3 (LEMA_P070280.1, E4ZJ89)
  a 3-demethylubiquinol + S-adenosyl-L-methionine = a ubiquinol + S-adenosyl-L-homocysteine + H(+) [RHEA:44380]
  a 3-demethylubiquinone + S-adenosyl-L-methionine = a ubiquinone + S-adenosyl-L-homocysteine [RHEA:81215]
  a 3,4-dihydroxy-5-(all-trans-polyprenyl)benzoate + S-adenosyl-L-methionine = a 4-hydroxy-3-methoxy-5-(all-trans-polyprenyl)benzoate + S-adenosyl-L-homocysteine + H(+) [RHEA:44452]
Member: 4-hydroxybenzoate polyprenyltransferase (EC 2.5.1.39). Genes: LEMA_P048480.1 (E5R5H2)
  an all-trans-polyprenyl diphosphate + 4-hydroxybenzoate = a 4-hydroxy-3-(all-trans-polyprenyl)benzoate + diphosphate [RHEA:44504]
Member: 3-demethoxyubiquinol 3-hydroxylase (EC 1.14.99.60). Genes: COQ7 (LEMA_P005570.1, E5AEY1)
  a 5-methoxy-2-methyl-3-(all-trans-polyprenyl)benzene-1,4-diol + AH2 + O2 = a 3-demethylubiquinol + A + H2O [RHEA:50908]
Member: 4-hydroxy-3-methoxy-5-polyprenylbenzoate decarboxylase (EC 4.1.1.130). Genes: COQ4 (LEMA_P113580.1, E4ZU64)
  a 4-hydroxy-3-methoxy-5-(all-trans-polyprenyl)benzoate + H(+) = a 2-methoxy-6-(all-trans-polyprenyl)phenol + CO2 [RHEA:81179]
Other members. Genes: LEMA_P006180.1 (E5AF42)
